Organism: Tetracentron sinense. Proteins placed by automatic annotation (unreviewed entries).

Member: 24-methylenesterol C-methyltransferase (EC 2.1.1.143). Genes: HHK36_010375 (A0A835DMJ9), HHK36_008759 (A0A835DNN7)
  24-methylidenelophenol + S-adenosyl-L-methionine = (Z)-24-ethylidenelophenol + S-adenosyl-L-homocysteine + H(+) [RHEA:21044]
Other members. Genes: HHK36_017774 (A0A834Z089), HHK36_011896 (A0A834ZBB6), HHK36_017286 (A0A835DFK6)

Pathway: sterol biosynthesis (steroid biosynthesis) in Tetracentron sinense.
